MapMan bin: Lipid metabolism > lipid trafficking > endoplasmic reticulum-plastid lipid transfer > TGD lipid importer complex > ATPase component TGD3
Species: Carica papaya
Database: MapMan bin assignment (PLAZA 5.0)
Identifier: 5.8.2.2.3
Parent bin: Lipid metabolism > lipid trafficking > endoplasmic reticulum-plastid lipid transfer > TGD lipid importer complex

Genes assigned to this bin (1):
- Cpa.g.sc123.7
